Organism: Fragaria vesca
Source: MapMan bin assignment (PLAZA 5.0)

Genes assigned to this bin (1):
- FvH4_4g23770

MapMan bin: Cellular respiration > oxidative phosphorylation > NADH dehydrogenase complex > non-core modules > component P1
Identifier: 2.4.1.4.8
Parent bin: Cellular respiration > oxidative phosphorylation > NADH dehydrogenase complex > non-core modules
